myo-inositol biosynthesis

Organism: Zea mays Ki3
Source: MaizeGDB_E2P2_Ki3 E2P2 pathway table (computationally predicted pathway/genome database)

Identifier: PWY-2301
Pathway class: Cyclitol Biosynthesis
Evidence in the reference record: computational

Summary (from the reference record of this pathway):
Inositol is the generic name for 1,2,3,4,5,6-cyclohexanehexol. Epimerization of the six hydroxyl groups results in nine stereoisomers. myo-Inositol is the physiologically most common tereoisomer and is abundantly (but not universally) distributed throughout much of the biological system. myo-Inositol is an essential polyol in eukaryotes, where its phospholipid derivative phosphatidylinositol (PI) is an important constituent of phospholipid membranes. PI is also cleaved by phospholipase C to generate inositol phosphate (IP) and diacyglycerol, both of which are central cell signalling molecules. In prokaryotes inositol is not as widely spread as in eukaryotes. While it is commonly found in archaebacteria, where its derivatives serve an important role in osmotic protection at high temperatures [PMID 12220406], it is absent (or present in very low amounts) from most eubacteria, with the exception of the Actinomycetales group, which includes the streptomycetes, corynebacteria and mycobacteria. In these organisms a phosphorylated inositol is an intermediate in the synthesis of a major thiol called mycothiol [PMID 11544359]. Mycothiol is important in maintaining the redox balance in the cell, in protection from oxidative stress, and in cysteine storage. In addition, the corynebacteria and mycobacteria produce several cell wall lipoglycans from PI. In these compounds the lipid moieties which are attached to the PI act as anchors in the cell envelope. PI-containing molecules have been shown to be essential for growth of the fast-growing species Mycobacterium smegmatis, as mutants lacking PI synthase are not viable [PMID 10889206]. In most other eubacteria inositol compounds (small soluble molecules or lipids) are undetected or represent very minor components. Earlier work found that various strains of Escherichia coli, Salmonella enterica enterica serovar Typhimurium and Pseudomonas sp. did not contain any PI [PMID 4552305, 844323]. Later work discovered readily measurable amounts of PI and PI synthase in Pseudomonas syringae, Pantoea agglomerans, and Ice+ strains of Escherichia coli (these are strains that promote ice-nucleation) [PMID 1848220]. However, phosphatidylinositol in these Escherichia coli strains represents less than 0.01% of total phospholipid in the cells [PMID 1848220]. In all myo-inositol-producing organisms studied to date myo-inositol is produced via dephosphorylation of L-myo-inositol 1-phosphate, which is generated from glucose 6-phosphate in a rate-limiting step by L-myo-inositol 1-phosphate synthase (MIPS).

Steps:
1. D-glucopyranose 6-phosphate => 1D-myo-inositol 3-monophosphate (EC 5.5.1.4; MYO-INOSITOL-1-PHOSPHATE-SYNTHASE-RXN)
   enzyme: inositol-3-phosphate synthase, encoded by Zm00029ab008760, Zm00029ab028360, Zm00029ab117030, Zm00029ab231930, Zm00029ab353110, Zm00029ab394430, Zm00029ab418260
2. 1D-myo-inositol 3-monophosphate + H2O => myo-inositol + phosphate (EC 3.1.3.25; MYO-INOSITOL-1OR-4-MONOPHOSPHATASE-RXN)
   enzyme: inositol-phosphate phosphatase, encoded by Zm00029ab051060, Zm00029ab214790, Zm00029ab348630

Genes (10): Zm00029ab008760, Zm00029ab028360, Zm00029ab117030, Zm00029ab231930, Zm00029ab353110, Zm00029ab394430, Zm00029ab418260, Zm00029ab051060, Zm00029ab214790, Zm00029ab348630
